Organism: Anthoceros agrestis
Source: MapMan bin assignment (PLAZA 5.0)

Component CSN1 (1):
AagrBONN_evm.TU.Sc2ySwM_362.2141

Component CSN2 (1):
AagrBONN_evm.TU.Sc2ySwM_344.3619

Component CSN3 (1):
AagrBONN_evm.TU.Sc2ySwM_368.1057

Component CSN4 (1):
AagrBONN_evm.TU.Sc2ySwM_117.2514

Component CSN5 (1):
AagrBONN_evm.TU.Sc2ySwM_117.740

Component CSN6 (1):
AagrBONN_evm.TU.Sc2ySwM_362.2287

Component CSN7 (1):
AagrBONN_evm.TU.Sc2ySwM_228.489

Component CSN8 (1):
AagrBONN_evm.TU.Sc2ySwM_228.2369

MapMan bin: Protein homeostasis > ubiquitin-proteasome system > ubiquitin-fold protein deconjugation > RUB deconjugation > COP9 signalosome complex
Identifier: 19.2.3.3.1
Parent bin: Protein homeostasis > ubiquitin-proteasome system > ubiquitin-fold protein deconjugation > RUB deconjugation
Child terms with annotated genes: Protein homeostasis > ubiquitin-proteasome system > ubiquitin-fold protein deconjugation > RUB deconjugation > COP9 signalosome complex > component CSN1 (1); Protein homeostasis > ubiquitin-proteasome system > ubiquitin-fold protein deconjugation > RUB deconjugation > COP9 signalosome complex > component CSN2 (1); Protein homeostasis > ubiquitin-proteasome system > ubiquitin-fold protein deconjugation > RUB deconjugation > COP9 signalosome complex > component CSN3 (1); Protein homeostasis > ubiquitin-proteasome system > ubiquitin-fold protein deconjugation > RUB deconjugation > COP9 signalosome complex > component CSN4 (1); Protein homeostasis > ubiquitin-proteasome system > ubiquitin-fold protein deconjugation > RUB deconjugation > COP9 signalosome complex > component CSN5 (1); Protein homeostasis > ubiquitin-proteasome system > ubiquitin-fold protein deconjugation > RUB deconjugation > COP9 signalosome complex > component CSN6 (1); Protein homeostasis > ubiquitin-proteasome system > ubiquitin-fold protein deconjugation > RUB deconjugation > COP9 signalosome complex > component CSN7 (1); Protein homeostasis > ubiquitin-proteasome system > ubiquitin-fold protein deconjugation > RUB deconjugation > COP9 signalosome complex > component CSN8 (1)
